# 676738284 targets

Organism: Sisymbrium irio
Source: PlantRegMap
Method: promoter scan with the factor's binding motif, no further support

Genes with the motif in their promoter (475):
676695676, 676696928, 676696968, 676696970, 676697520, 676697716, 676697900, 676698034, 676698260, 676698432, 676698564, 676699908, 676700660, 676700914, 676701018, 676701666, 676701800, 676702160, 676702310, 676702460, 676702658, 676702968, 676703074, 676703226, 676703778,
676704000, 676704258, 676704594, 676704688, 676704848, 676705080, 676705202, 676705322, 676705600, 676705662, 676705698, 676705994, 676706130, 676706376, 676706536, 676706592, 676706660, 676706676, 676706802, 676706948, 676706954, 676707128, 676707168, 676707180, 676707192,
676707208, 676707308, 676707358, 676707374, 676707468, 676707522, 676707532, 676707556, 676707648, 676707890, 676708516, 676708606, 676708828, 676708832, 676708836, 676708938, 676709270, 676709976, 676710126, 676710260, 676710582, 676711088, 676711090, 676711184, 676711228,
676711254, 676711350, 676711560, 676711602, 676711660, 676711794, 676711890, 676712914, 676712966, 676713250, 676713592, 676713766, 676714338, 676714512, 676714766, 676714948, 676715226, 676715420, 676715722, 676715850, 676715858, 676716028, 676716288, 676716434, 676716436,
676716556, 676717366, 676718114, 676718566, 676718774, 676718824, 676719120, 676719132, 676719560, 676719562, 676719598, 676719600, 676719766, 676719800, 676719842, 676720260, 676720952, 676721298, 676721428, 676721496, 676721670, 676721672, 676721794, 676721830, 676722034,
676722176, 676722178, 676722234, 676722246, 676722322, 676722378, 676722476, 676722616, 676722852, 676722912, 676722984, 676723096, 676723184, 676723206, 676723324, 676723850, 676723922, 676723968, 676724122, 676724402, 676724518, 676724654, 676725004, 676725030, 676726400,
676726440, 676726608, 676726694, 676726748, 676726834, 676727008, 676727342, 676727408, 676727480, 676727486, 676727542, 676727760, 676727926, 676728116, 676728308, 676728336, 676728696, 676728700, 676729048, 676729394, 676729396, 676729546, 676729606, 676729920, 676729922,
676730254, 676730328, 676730504, 676730532, 676731330, 676731446, 676731472, 676731882, 676732100, 676732192, 676732330, 676732746, 676732826, 676732830, 676732984, 676733038, 676733048, 676733078, 676733142, 676733710, 676733848, 676733886, 676734088, 676734100, 676734618,
676734964, 676735526, 676735600, 676735916, 676735918, 676736362, 676736736, 676736830, 676736966, 676737302, 676737506, 676737844, 676737916, 676737996, 676738352, 676738448, 676738494, 676738554, 676739038, 676739756, 676739866, 676739944, 676740178, 676740602, 676740962,
676741086, 676741222, 676741290, 676741312, 676741530, 676741548, 676741552, 676741772, 676742032, 676742674, 676742814, 676743030, 676743160, 676743330, 676743656, 676743726, 676743762, 676743804, 676744048, 676744126, 676744128, 676744510, 676744560, 676745006, 676745226,
676745540, 676746186, 676746476, 676746956, 676747306, 676747396, 676747406, 676747472, 676747670, 676747672, 676747774, 676747820, 676747832, 676747844, 676748272, 676748292, 676748668, 676748782, 676748798, 676749224, 676749246, 676749418, 676749422, 676749866, 676749874,
676749986, 676750404, 676750442, 676750666, 676751272, 676751326, 676751730, 676752372, 676752764, 676753126, 676753128, 676753698, 676753910, 676754528, 676754606, 676754678, 676754798, 676754878, 676755252, 676755534, 676755928, 676755930, 676756118, 676757164, 676757328,
676757632, 676757944, 676758046, 676758338, 676758340, 676758398, 676758584, 676758630, 676759302, 676759654, 676759766, 676760000, 676760112, 676760226, 676760244, 676761054, 676761078, 676761084, 676761328, 676761348, 676761350, 676761376, 676762052, 676762360, 676763128,
676763780, 676764148, 676764216, 676764410, 676764412, 676764426, 676764524, 676764868, 676764886, 676764974, 676765118, 676765540, 676765578, 676765830, 676765834, 676766022, 676766126, 676766830, 676766832, 676767266, 676767304, 676767580, 676768212, 676768332, 676768544,
676768582, 676768586, 676768996, 676769052, 676769220, 676769278, 676769290, 676769422, 676769732, 676769746, 676769750, 676769754, 676770102, 676770122, 676770138, 676770710, 676772374, 676772546, 676773302, 676773304, 676773328, 676773542, 676773912, 676774058, 676774138,
676774246, 676774428, 676774614, 676774848, 676774854, 676774872, 676775480, 676776212, 676776326, 676776358, 676776360, 676776678, 676777216, 676777318, 676777400, 676777566, 676777572, 676777588, 676777764, 676777970, 676778042, 676778202, 676778286, 676778318, 676778524,
676778852, 676778986, 676779194, 676779602, 676780046, 676780392, 676780988, 676781010, 676781072, 676781330, 676781818, 676781940, 676782006, 676782174, 676782682, 676782858, 676783100, 676783420, 676783450, 676783492, 676783506, 676783722, 676783750, 676784032, 676785146,
676785224, 676785418, 676785686, 676786126, 676786234, 676786520, 676786714, 676786878, 676786928, 676787072, 676787126, 676787180, 676787368, 676787764, 676788096, 676788296, 676788654, 676788750, 676788758, 676788906, 676789096, 676789418, 676789522, 676789828, 676789926,
676789982, 676790110, 676790114, 676790312, 676790776, 676790956, 676791732, 676792092, 676792238, 676792264, 676792390, 676792394, 676792642, 676792790, 676793094, 676793102, 676793594, 676793752, 676794094, 676794186, 676794248, 676794376, 676794446, 676794740, 676794974
